Arginine and proline metabolism in Erwinia iniecta B120
Subsystem of EMBL GEMs Erwinia iniecta B120, a genome-scale metabolic model of Erwinia iniecta B120. It holds 41 reactions and 43 genes.
The model file names no subsystems; reactions are grouped by the subsystem or pathway that their identifiers have in BiGG, VMH, KEGG or MetaCyc, so a group may be only a fragment of its pathway.

1. Acetylornithine deacetylase, EC 3.5.1.16
   N2-Acetyl-L-ornithine + H2O -> Acetate + Ornithine  (cytosol)
   Genes: WP_052901684.1

2. Ornithine carbamoyltransferase, EC 2.1.3.3
   Carbamoyl phosphate + Ornithine <-> L-Citrulline + H+ + Phosphate  (cytosol)
   Genes: WP_052898324.1

3. Argininosuccinate synthase, EC 6.3.4.5
   L-Aspartate + ATP + L-Citrulline -> AMP + N(omega)-(L-Arginino)succinate + H+ + Diphosphate  (cytosol)
   Genes: WP_052901676.1 or WP_052901678.1

4. Argininosuccinate lyase, EC 4.3.2.1
   N(omega)-(L-Arginino)succinate <-> L-Arginine + Fumarate  (cytosol)
   Genes: WP_052901676.1

5. Arginine decarboxylase, EC 4.1.1.19
   L-Arginine + H+ -> Agmatine + CO2  (cytosol)
   Genes: WP_052898074.1 or WP_072133223.1

6. Agmatinase, EC 3.5.3.11
   Agmatine + H2O -> Putrescine + Urea  (cytosol)
   Genes: WP_053115802.1

7. Putrescine Transaminase, EC 2.6.1.82
   2-Oxoglutarate + Putrescine -> 4-Aminobutanal + L-Glutamate  (cytosol)

8. Aminobutyraldehyde dehydrogenase, EC 1.2.1.3
   4-Aminobutanal + H2O + NAD+ -> 4-Aminobutanoate + 2 H+ + NADH  (cytosol)
   Genes: WP_052899050.1

9. 4-aminobutyrate transaminase, EC 2.6.1.19
   4-Aminobutanoate + 2-Oxoglutarate -> L-Glutamate + Succinic semialdehyde  (cytosol)
   Genes: WP_052897522.1 or WP_052899198.1

10. N-acetylglutamate synthase, EC 2.3.1.1
   Acetyl-CoA + L-Glutamate -> N-Acetyl-L-glutamate + CoA + H+  (cytosol)
   Genes: WP_052899797.1

11. Acetylglutamate kinase, EC 2.7.2.8
   N-Acetyl-L-glutamate + ATP -> N-Acetyl-L-glutamyl 5-phosphate + ADP  (cytosol)
   Genes: WP_052901680.1

12. N-acetyl-g-glutamyl-phosphate reductase, EC 1.2.1.38
   N-Acetyl-L-glutamate 5-semialdehyde + NADP+ + Phosphate <-> N-Acetyl-L-glutamyl 5-phosphate + H+ + NADPH  (cytosol)
   Genes: WP_052899044.1 or WP_052901682.1

13. Acetylornithine transaminase, EC 2.6.1.11
   N2-Acetyl-L-ornithine + 2-Oxoglutarate <-> N-Acetyl-L-glutamate 5-semialdehyde + L-Glutamate  (cytosol)
   Genes: WP_052898500.1 or WP_052901940.1

14. N-acetylornithine deacetylase
   N-Acetyl-L-glutamate 5-semialdehyde + H2O -> Acetate + L-Glutamate 5-semialdehyde  (cytosol)
   Genes: WP_052901684.1

15. L-glutamate 5-semialdehyde dehydratase (spontaneous)
   L-Glutamate 5-semialdehyde -> 1-Pyrroline-5-carboxylate + H+ + H2O  (cytosol)
   Genes: none (spontaneous)

16. 1-pyrroline-5-carboxylate dehydrogenase, EC 1.5.1.12
   1-Pyrroline-5-carboxylate + 2 H2O + NAD+ -> L-Glutamate + H+ + NADH  (cytosol)
   Genes: WP_052900461.1

17. Glutamate 5-kinase, EC 2.7.2.11
   ATP + L-Glutamate -> ADP + L-Glutamate 5-phosphate  (cytosol)
   Genes: WP_052899671.1

18. Glutamate-5-semialdehyde dehydrogenase, EC 1.2.1.41
   L-Glutamate 5-phosphate + H+ + NADPH -> L-Glutamate 5-semialdehyde + NADP+ + Phosphate  (cytosol)
   Genes: WP_052899669.1

19. 2-keto-4-methylthiobutyrate transamination, EC 2.6.1.5, 2.6.1.57
   L-Glutamate + 2-keto-4-methylthiobutyrate -> 2-Oxoglutarate + L-Methionine  (cytosol)
   Genes: WP_052896620.1 or WP_052902055.1

20. Succinylornithine transaminase, EC 2.6.1.81
   2-Oxoglutarate + N2-Succinyl-L-ornithine -> L-Glutamate + N2-Succinyl-L-glutamate 5-semialdehyde  (cytosol)
   Genes: WP_052898500.1 or WP_052901934.1 or WP_052901940.1

21. Succinylglutamic semialdehyde dehydrogenase, EC 1.2.1.71
   H2O + NAD+ + N2-Succinyl-L-glutamate 5-semialdehyde -> 2 H+ + NADH + N2-Succinyl-L-glutamate  (cytosol)
   Genes: WP_052901936.1

22. Succinylglutamate desuccinylase, EC 3.5.1.96
   H2O + N2-Succinyl-L-glutamate -> L-Glutamate + Succinate  (cytosol)
   Genes: WP_052901932.1

23. Pyrroline-5-carboxylate reductase, EC 1.5.1.2
   1-Pyrroline-5-carboxylate + 2 H+ + NADPH -> NADP+ + L-Proline  (cytosol)
   Genes: WP_052899558.1

24. Proline dehydrogenase, EC 1.5.99.8
   FAD + L-Proline -> 1-Pyrroline-5-carboxylate + FADH2 + H+  (cytosol)
   Genes: WP_052900461.1

25. Succinate-semialdehyde dehydrogenase (NAD), EC 1.2.1.24
   H2O + NAD+ + Succinic semialdehyde -> 2 H+ + NADH + Succinate  (cytosol)
   Genes: WP_052898237.1 or WP_052898544.1 or WP_052898883.1

26. Succinate-semialdehyde dehydrogenase (NADP), EC 1.2.1.79
   H2O + NADP+ + Succinic semialdehyde -> 2 H+ + NADPH + Succinate  (cytosol)
   Genes: WP_052898237.1 or WP_052898544.1 or WP_052898883.1

27. Spermidine synthase, EC 2.5.1.16
   S-Adenosylmethioninamine + Putrescine -> 5-Methylthioadenosine + H+ + Spermidine  (cytosol)
   Genes: WP_052900818.1

28. Methylthioadenosine nucleosidase, EC 3.2.2.9
   5-Methylthioadenosine + H2O -> 5-Methylthio-D-ribose + Adenine  (cytosol)
   Genes: WP_052900890.1

29. 5-methylthioribose kinase, EC 2.7.1.100
   5-Methylthio-D-ribose + ATP -> ADP + H+ + 5-Methylthio-5-deoxy-D-ribose 1-phosphate  (cytosol)
   Genes: WP_052899695.1

30. 5-methylthioribose-1-phosphate isomerase, EC 5.3.1.23
   5-Methylthio-5-deoxy-D-ribose 1-phosphate <-> 5-Methylthio-5-deoxy-D-ribulose 1-phosphate  (cytosol)
   Genes: WP_052899697.1

31. 5-Methylthio-5-deoxy-D-ribulose 1-phosphate dehydratase, EC 4.2.1.109
   5-Methylthio-5-deoxy-D-ribulose 1-phosphate -> H2O + 2,3-diketo-5-methylthio-1-phosphopentane  (cytosol)
   Genes: WP_052899703.1

32. 2,3-diketo-5-methylthio-1-phosphopentane degradation reaction
   H2O + O2 + 2,3-diketo-5-methylthio-1-phosphopentane -> Formate + 2 H+ + Phosphate + 2-keto-4-methylthiobutyrate  (cytosol)

33. Glutathionylspermidine synthetase, EC 6.3.1.8, 6.3.1.9
   ATP + Reduced glutathione + Spermidine -> ADP + Glutathionylspermidine + H+ + Phosphate  (cytosol)
   Genes: WP_052899161.1

34. Glutathionylspermidine amidase, EC 3.5.1.-, 3.5.1.78
   Glutathionylspermidine + H2O -> Reduced glutathione + Spermidine  (cytosol)
   Genes: WP_052899161.1

35. Arginine succinyltransferase, EC 2.3.1.109
   L-Arginine + Succinyl-CoA -> CoA + H+ + N2-Succinyl-L-arginine  (cytosol)
   Genes: WP_052901938.1

36. Succinylarginine dihydrolase, EC 3.5.3.23
   2 H+ + 2 H2O + N2-Succinyl-L-arginine -> CO2 + 2 Ammonium + N2-Succinyl-L-ornithine  (cytosol)
   Genes: WP_052901934.1 or WP_052901940.1

37. Ornithine Decarboxylase, EC 4.1.1.17
   H+ + Ornithine -> CO2 + Putrescine  (cytosol)
   Genes: WP_052898074.1 or WP_052899395.1

38. Adenosylmethionine decarboxylase, EC 4.1.1.50
   S-Adenosyl-L-methionine + H+ -> S-Adenosylmethioninamine + CO2  (cytosol)
   Genes: WP_052900815.1

39. Aminopeptidase (pro-gly)
   H2O + L-Prolinylglycine -> Glycine + L-Proline  (cytosol)
   Genes: WP_052896514.1 or WP_052898331.1 or WP_052899681.1 or WP_052901267.1

40. Arginine decarboxylase, EC 4.1.1.19
   L-Arginine + H+ -> Agmatine + CO2  (periplasm)
   Genes: WP_072133223.1

41. Carbamoyl-phosphate synthase (glutamine-hydrolysing), EC 6.3.5.5
   2 ATP + L-Glutamine + H2O + Bicarbonate -> 2 ADP + Carbamoyl phosphate + L-Glutamate + 2 H+ + Phosphate  (cytosol)
   Genes: WP_052900699.1 or WP_052900701.1 or (WP_052900699.1 and WP_052900701.1)

Genes: WP_052897522.1, WP_052899198.1, WP_052899050.1, WP_052901680.1, WP_052899797.1, WP_052901684.1, WP_052898500.1, WP_052901940.1, WP_052900815.1, WP_053115802.1, WP_052899044.1, WP_052901682.1, WP_052896514.1, WP_052898331.1, WP_052899681.1, WP_052901267.1, WP_052898074.1, WP_072133223.1, WP_052901676.1, WP_052901678.1, WP_052901938.1, WP_052900699.1, WP_052900701.1, WP_052899669.1, WP_052899671.1, WP_052899161.1, WP_052899703.1, WP_052900890.1, WP_052899697.1, WP_052899695.1, WP_052898324.1, WP_052899395.1, WP_052900461.1, WP_052899558.1, WP_052901934.1, WP_052901932.1, WP_052901936.1, WP_052900818.1, WP_052898237.1, WP_052898544.1, WP_052898883.1, WP_052896620.1, WP_052902055.1